Nicotinate and nicotinamide metabolism - Temnothorax longispinosus
KEGG pathway tln00760
Organism: Temnothorax longispinosus (Eukaryotes > Animals > Insects > Hymenoptera)
Projected from a reference pathway through KEGG orthologs, so not all of it need apply to this organism.
Only part of this genome's gene assignments is listed here.
Class: Metabolism > Metabolism of cofactors and vitamins

[Reactions]
Nicotinate D-ribonucleotide <=> Deamino-NAD+. ATP + Nicotinate D-ribonucleotide <=> Diphosphate + Deamino-NAD+ (R03005, EC 2.7.7.1, 2.7.7.18). Catalysed by nicotinamide mononucleotide adenylyltransferase: Nmnat (139808432).
Deamino-NAD+ => NAD+. ATP + Deamino-NAD+ + L-Glutamine + H2O <=> AMP + Diphosphate + NAD+ + L-Glutamate (R00257, EC 6.3.5.1). Catalysed by NAD+ synthase (glutamine-hydrolysing): Nadsyn (139818940).
Nicotinate D-ribonucleotide <=> Nicotinate. Nicotinate D-ribonucleotide + Diphosphate + ADP + Orthophosphate <=> Nicotinate + 5-Phospho-alpha-D-ribose 1-diphosphate + ATP + H2O + H+ (R01724, EC 6.3.4.21). Catalysed by nicotinate phosphoribosyltransferase: Naprt (139811725).
Nicotinate D-ribonucleotide => Nicotinate D-ribonucleoside. Nicotinate D-ribonucleotide + H2O <=> Nicotinate D-ribonucleoside + Orthophosphate (R03346, EC 3.1.3.5). Catalysed by 5'-nucleotidase: Nt5b (139822973); 5'-nucleotidase: 139815273.
Nicotinate D-ribonucleoside <=> Nicotinate. Nicotinate D-ribonucleoside + Orthophosphate <=> Nicotinate + alpha-D-Ribose 1-phosphate + H+ (R02295, EC 2.4.2.1). Catalysed by purine-nucleoside phosphorylase: 139821637.
Nicotinate D-ribonucleoside => Nicotinate D-ribonucleotide. Nicotinate D-ribonucleotide + ADP <=> Nicotinate D-ribonucleoside + ATP (R03347, EC 2.7.1.173). Catalysed by nicotinamide/nicotinate riboside kinase: Nrk1 (139812318).
NAD+ => Nicotinamide. NAD+ + H2O <=> Nicotinamide + ADP-ribose (R00102, EC 3.2.2.6). Catalysed by NAD(+) hydrolase SARM1: Sarm (139818724).
Nicotinamide D-ribonucleotide <=> NAD+. ATP + Nicotinamide D-ribonucleotide <=> Diphosphate + NAD+ (R00137, EC 2.7.7.1, 2.7.7.18). Catalysed by nicotinamide mononucleotide adenylyltransferase: Nmnat.
NAD+ => Nicotinamide. NAD+ + Histone N6-acetyl-L-lysine + H2O <=> Nicotinamide + Histone-L-lysine + O-Acetyl-ADP-ribose + H+ (R10633, EC 2.3.1.286). Catalysed by NAD-dependent protein deacetylase sirtuin 1: Sirt1 (139820453); NAD-dependent protein deacetylase sirtuin 2: Sirt2 (139808441); NAD-dependent protein deacetylase/lipoamidase sirtuin 4: Sirt4 (139823959); NAD-dependent protein deacetylase sirtuin 5: 139823062; NAD-dependent protein deacetylase sirtuin 6: Sirt6 (139810334); NAD-dependent protein deacetylase sirtuin 7: Sirt7 (139822744).
NAD+ => Nicotinamide. NAD+ + Protein N6-acetyl-L-lysine + H2O <=> Nicotinamide + Protein lysine + O-Acetyl-ADP-ribose + H+ (R10634, EC 2.3.1.286). Catalysed by NAD-dependent protein deacetylase sirtuin 1: Sirt1; NAD-dependent protein deacetylase sirtuin 2: Sirt2; NAD-dependent protein deacetylase/lipoamidase sirtuin 4: Sirt4; NAD-dependent protein deacetylase sirtuin 5: 139823062; NAD-dependent protein deacetylase sirtuin 6: Sirt6; NAD-dependent protein deacetylase sirtuin 7: Sirt7.
Nicotinamide D-ribonucleotide => Nicotinamide-beta-riboside. Nicotinamide D-ribonucleotide + H2O <=> Nicotinamide-beta-riboside + Orthophosphate (R02323, EC 3.1.3.5). Catalysed by 5'-nucleotidase: Nt5b; 5'-nucleotidase: 139815273.
Nicotinamide-beta-riboside <=> Nicotinamide. Nicotinamide-beta-riboside + Orthophosphate <=> Nicotinamide + alpha-D-Ribose 1-phosphate (R02294, EC 2.4.2.1). Catalysed by purine-nucleoside phosphorylase: 139821637.
Nicotinamide-beta-riboside => Nicotinamide D-ribonucleotide. ATP + Nicotinamide-beta-riboside <=> ADP + Nicotinamide D-ribonucleotide (R02324, EC 2.7.1.22). Catalysed by nicotinamide/nicotinate riboside kinase: Nrk1.
